Purine synthesis in Peptoniphilus timonensis JC401
Subsystem of AGORA2 Peptoniphilus timonensis JC401, a genome-scale metabolic model of Peptoniphilus timonensis JC401, version 2.01. It holds 9 reactions and 9 genes.
Reactions are grouped by the subsystem they have in other AGORA2 strains.

reaction | equation | compartment | EC | gene rule | PMID
AICART: Phosphoribosylaminoimidazolecarboxamide Formyltransferase | 10-Formyltetrahydrofolate + 5-Amino-1-(5-Phospho-D-ribosyl)imidazole-4-carboxamide <=> 5-Formamido-1-(5-phospho-D-ribosyl)imidazole-4-carboxamide + 5,6,7,8-Tetrahydrofolate | cytoplasm | 2.1.2.3 | 1095770.3.730_12.peg | -
IMPC: IMP Cyclohydrolase | H2O + IMP <=> 5-Formamido-1-(5-phospho-D-ribosyl)imidazole-4-carboxamide | cytoplasm | 2.1.2.3, 3.5.4.10 | 1095770.3.730_12.peg | -
GLUPRT: Glutamine Phosphoribosyldiphosphate Amidotransferase | L-glutamine + H2O + 5-Phospho-alpha-D-ribose 1-diphosphate => L-glutamate + Diphosphate + 5-Phospho-beta-D-ribosylamine | cytoplasm | 2.4.2.14 | 1095770.3.1406.peg or 1095770.3.1407.peg | -
PRAGS: phosphoribosylglycinamide synthetase | ATP + Glycine + 5-Phospho-beta-D-ribosylamine => ADP + N1-(5-Phospho-D-ribosyl)glycinamide + H+ + phosphate | cytoplasm | 6.3.4.13 | 1095770.3.729.peg | -
GARFTi: phosphoribosylglycinamide formyltransferase, irreversible | 10-Formyltetrahydrofolate + N1-(5-Phospho-D-ribosyl)glycinamide => N2-Formyl-N1-(5-phospho-D-ribosyl)glycinamide + H+ + 5,6,7,8-Tetrahydrofolate | cytoplasm | 2.1.2.2 | 1095770.3.731_3.peg | -
PRFGS: Phosphoribosylformylglycinamidine Synthase | ATP + N2-Formyl-N1-(5-phospho-D-ribosyl)glycinamide + L-glutamine + H2O => ADP + 2-(Formamido)-N1-(5-phospho-D-ribosyl)acetamidine + L-glutamate + H+ + phosphate | cytoplasm | 6.3.5.3 | 1095770.3.1405_5_6.peg or 1095770.3.1405_5_6.peg | -
PRAIS: phosphoribosylaminoimidazole synthase | ATP + 2-(Formamido)-N1-(5-phospho-D-ribosyl)acetamidine => ADP + 5-amino-1-(5-phospho-D-ribosyl)imidazole + 2 H+ + phosphate | cytoplasm | 6.3.3.1 | 1095770.3.732_8.peg | -
AIRC4: Phosphoribosylaminoimidazole carboxylase | 5-amino-1-(5-phospho-D-ribosyl)imidazole + ATP + Bicarbonate => 5-amino-1-(5-phospho-D-ribosyl)imidazole-4-carboxylate + ADP + H+ + phosphate | cytoplasm | 4.1.1.21 | 1095770.3.733_22.peg | -
PRASCSi: phosphoribosylaminoimidazolesuccinocarboxamide synthase | 5-amino-1-(5-phospho-D-ribosyl)imidazole-4-carboxylate + L-aspartate + ATP => (S)-2-[5-Amino-1-(5-phospho-D-ribosyl)imidazole-4-carboxamido]succinate + ADP + H+ + phosphate | cytoplasm | 6.3.2.6 | 1095770.3.734_10.peg | -